A KEGG organism pathway
Organism: Cruoricaptor ignavus (Prokaryotes > Bacteria > Bacteroidota > Cruoricaptor)
Genes are placed on KEGG's reference pathway by orthology. The organism may not use every step.
Only part of this genome's gene assignments is listed here.

Interactions and regulation (reference wiring, genes placed by orthology)
Orthophosphate is linked to IMZ16_06010 [phoR] (relation type not given).

Genes
IMZ16_05710: c-type cytochrome [K00406]
IMZ16_00705: thiolase family protein [K00626; EC 2.3.1.9]
IMZ16_03290: alkaline phosphatase [K01077; EC 3.1.3.1]
IMZ16_08930: alkaline phosphatase [K01077; EC 3.1.3.1]
wecB (IMZ16_09095): UDP-N-acetylglucosamine 2-epimerase (non-hydrolyzing) [K01791; EC 5.1.3.14]
IMZ16_07275: glutamine synthetase III [K01915; EC 6.3.1.2]
IMZ16_07905: polysaccharide biosynthesis/export family protein [K01991]
dnaA (IMZ16_01260): chromosomal replication initiator protein [K02313]
rpoN (IMZ16_02875): RNA polymerase sigma-54 factor [K03092]
IMZ16_05480: trypsin-like peptidase domain-containing protein [K04771; EC 3.4.21.107]
IMZ16_06010: HAMP domain-containing histidine kinase [K07636; EC 2.7.13.3]
ccoN (IMZ16_05720): cytochrome-c oxidase, cbb3-type subunit I [K15862; EC 7.1.1.9]
IMZ16_07910: polysaccharide biosynthesis tyrosine autokinase [K16692; EC 2.7.10.3]
IMZ16_09085: polysaccharide biosynthesis tyrosine autokinase [K16692; EC 2.7.10.3]
IMZ16_09565: lantibiotic dehydratase [K20483; EC 3.13.2.4]
IMZ16_09560: hypothetical protein [K20484; EC 3.13.2.4]
IMZ16_01265: low molecular weight phosphotyrosine protein phosphatase [K25307; EC 3.1.3.48]

The pathway described above: Two-component system - Cruoricaptor ignavus
KEGG pathway civ02020
Class: Environmental Information Processing > Signal transduction
